Organism: Planotetraspora phitsanulokensis. Proteins placed by automatic annotation (unreviewed entries).

Sub-pathway: chorismate from D-erythrose 4-phosphate and phosphoenolpyruvate
Step 1 of 7: 3-deoxy-7-phosphoheptulonate synthase (EC 2.5.1.54). Genes: aroH (Pph01_71810, A0A8J3UB75)
  D-erythrose 4-phosphate + phosphoenolpyruvate + H2O = 7-phospho-2-dehydro-3-deoxy-D-arabino-heptonate + phosphate [RHEA:14717]
Step 2 of 7: 3-dehydroquinate synthase (EC 4.2.3.4). Genes: aroB (Pph01_34480, A0A8J3UGE3)
  7-phospho-2-dehydro-3-deoxy-D-arabino-heptonate = 3-dehydroquinate + phosphate [RHEA:21968]
Step 3 of 7: 3-dehydroquinate dehydratase (EC 4.2.1.10). Genes: aroQ (Pph01_34490, A0A8J3U7I0)
  3-dehydroquinate = 3-dehydroshikimate + H2O [RHEA:21096]
Step 5 of 7: shikimate kinase (EC 2.7.1.71). Genes: aroK_1 (Pph01_34470, A0A8J3U9F2)
  shikimate + ATP = 3-phosphoshikimate + ADP + H(+) [RHEA:13121]
Step 6 of 7: 3-phosphoshikimate 1-carboxyvinyltransferase (EC 2.5.1.19). Genes: aroA1 (Pph01_83690, A0A8J3UHH0)
  3-phosphoshikimate + phosphoenolpyruvate = 5-O-(1-carboxyvinyl)-3-phosphoshikimate + phosphate [RHEA:21256]
Step 7 of 7: chorismate synthase (EC 4.2.3.5). Genes: aroC (Pph01_34460, A0A8J3U4H1)
  5-O-(1-carboxyvinyl)-3-phosphoshikimate = chorismate + phosphate [RHEA:21020]

Pathway: chorismate biosynthesis (metabolic intermediate biosynthesis) in Planotetraspora phitsanulokensis.
